Fatty acid activation in Novosphingobium lindaniclasticum LE124
Subsystem of EMBL GEMs Novosphingobium lindaniclasticum LE124, a genome-scale metabolic model of Novosphingobium lindaniclasticum LE124. It holds 4 reactions and 5 genes.
The model file names no subsystems; reactions are grouped by the subsystem or pathway that their identifiers have in BiGG, VMH, KEGG or MetaCyc, so a group may be only a fragment of its pathway.

- ATP + CoA + Hexadecanoate (n-C16:0) → AMP + Palmitoyl-CoA (n-C16:0CoA) + Diphosphate in the cytosol. Fatty acid  CoA ligase  hexadecanoate (EC 6.2.1.3), encoded by WP_021232783.1 or WP_021233617.1 or WP_021234653.1 or WP_021235103.1 or WP_052018413.1.
- ATP + CoA + Hexadecenoate (n-C16:1) → AMP + Hexadecenoyl-CoA (n-C16:1CoA) + Diphosphate in the cytosol. Fatty acid  CoA ligase  hexadecenoate, encoded by WP_021234653.1 or WP_021235103.1 or WP_052018413.1.
- ATP + CoA + Octadecenoate (n-C18:1) → AMP + Octadecenoyl-CoA (n-C18:1CoA) + Diphosphate in the cytosol. Fatty acid  CoA ligase  octadecenoate, encoded by WP_021234653.1 or WP_021235103.1 or WP_052018413.1.
- ATP + CoA + Octanoate (n-C8:0) → AMP + Octanoyl-CoA (n-C8:0CoA) + Diphosphate in the cytosol. Fatty-acid--CoA ligase (octanoate) (EC 6.2.1.3), encoded by WP_021232783.1.

Genes: WP_021232783.1, WP_021233617.1, WP_021234653.1, WP_021235103.1, WP_052018413.1